Protoporphyrin-IX biosynthesis in Atta colombica

Class: Porphyrin-containing compound metabolism. Proteins placed by automatic annotation (unreviewed entries).

Sub-pathway: coproporphyrinogen-III from 5-aminolevulinate
Step 1 of 4: porphobilinogen synthase (EC 4.2.1.24). Genes: ALC53_13319 (A0A195AW61)
  2 5-aminolevulinate = porphobilinogen + 2 H2O + H(+) [RHEA:24064]
Step 3 of 4: uroporphyrinogen-III synthase (EC 4.2.1.75). Genes: ALC53_12633 (A0A151HYS1)
  hydroxymethylbilane = uroporphyrinogen III + H2O [RHEA:18965]
Step 4 of 4: uroporphyrinogen decarboxylase (EC 4.1.1.37). Genes: ALC53_02438 (A0A195BR80)
  uroporphyrinogen III + 4 H(+) = coproporphyrinogen III + 4 CO2 [RHEA:19865]

Sub-pathway: protoporphyrin-IX from protoporphyrinogen-IX
Step 1 of 1: protoporphyrinogen oxidase (EC 1.3.3.4). Genes: ALC53_07284 (A0A195BCJ0)
  protoporphyrinogen IX + 3 O2 = protoporphyrin IX + 3 H2O2 [RHEA:25576]

Not placed at a step:
Other members. Genes: ALC53_09873 (A0A151I0W1), ALC53_08334 (A0A195B9Q7)
